Organism: Populus trichocarpa
Source: MapMan bin assignment (PLAZA 5.0)

Genes assigned to this bin (11):
LOC7494797, LOC7489144, LOC7479549, LOC127903877, LOC7477058, LOC7458409, LOC18101870, LOC7477193, LOC7459182, LOC7457808, LOC7489463

MapMan bin: RNA biosynthesis > transcriptional regulation > transcription factor (ARR-B)
Identifier: 15.5.23
Parent bin: RNA biosynthesis > transcriptional regulation
